Organism: Nocardioides currus. Proteins placed by automatic annotation (unreviewed entries).

Sub-pathway: L-kynurenine from L-tryptophan
Step 1 of 2: tryptophan 2,3-dioxygenase (EC 1.13.11.11). Genes: kynA (C7S10_16075, A0A2R7YUL6)
  L-tryptophan + O2 = N-formyl-L-kynurenine [RHEA:24536]

Pathway: L-tryptophan degradation via kynurenine pathway (amino-acid degradation) in Nocardioides currus.
